Glycine, serine and threonine metabolism - Sulfitobacter faviae
KEGG pathway sfav00260
Organism: Sulfitobacter faviae (Prokaryotes > Bacteria > Alphaproteobacteria > Sulfitobacter)
The steps and any description are KEGG's general ones. This genome's genes are matched to them by orthology.
Class: Metabolism > Amino acid metabolism

Serine is derived from 3-phospho-D-glycerate, an intermediate of glycolysis, and glycine is derived from serine. Threonine is an essential amino acid, which animals cannot synthesize. In bacteria and plants, threonine is derived from aspartate.

Ectoine biosynthesis, aspartate => ectoine (module M00033, complete in this genome):
(1) L-Aspartate => 4-Phospho-L-aspartate. ATP + L-Aspartate <=> ADP + 4-Phospho-L-aspartate (R00480, EC 2.7.2.4). Catalysed by aspartate kinase: PL335_04065, PL335_15530.
(2) 4-Phospho-L-aspartate => L-Aspartate 4-semialdehyde. L-Aspartate 4-semialdehyde + Orthophosphate + NADP+ <=> 4-Phospho-L-aspartate + NADPH + H+ (R02291, EC 1.2.1.11). Catalysed by aspartate-semialdehyde dehydrogenase: PL335_01695.
(3) L-Aspartate 4-semialdehyde => L-2,4-Diaminobutanoate. L-Glutamate + L-Aspartate 4-semialdehyde <=> 2-Oxoglutarate + L-2,4-Diaminobutanoate (R06977, EC 2.6.1.76). Catalysed by diaminobutyrate-2-oxoglutarate transaminase: ectB (PL335_15520); L-2,4-diaminobutyrate transaminase: PL335_15380.
(4) L-2,4-Diaminobutanoate => N(gamma)-Acetyldiaminobutyrate. L-2,4-Diaminobutanoate + Acetyl-CoA <=> N(gamma)-Acetyldiaminobutyrate + CoA (R06978, EC 2.3.1.178). Catalysed by L-2,4-diaminobutyric acid acetyltransferase: ectA (PL335_15515).
(5) N(gamma)-Acetyldiaminobutyrate => Ectoine. N(gamma)-Acetyldiaminobutyrate <=> H2O + Ectoine (R06979, EC 4.2.1.108). Catalysed by L-ectoine synthase: PL335_15525.

Ectoine degradation, ectoine => aspartate (module M00919, complete in this genome):
(1) Ectoine => N(alpha)-Acetyl-L-2,4-diaminobutyrate. Ectoine + H2O <=> N(alpha)-Acetyl-L-2,4-diaminobutyrate (R09800, EC 3.5.4.44). Catalysed by ectoine hydrolase: doeA (PL335_15425).
(2) N(alpha)-Acetyl-L-2,4-diaminobutyrate => L-2,4-Diaminobutanoate. N(alpha)-Acetyl-L-2,4-diaminobutyrate + H2O <=> L-2,4-Diaminobutanoate + Acetate (R09801, EC 3.5.1.125). Catalysed by N2-acetyl-L-2,4-diaminobutanoate deacetylase: doeB (PL335_15430).
(3) L-2,4-Diaminobutanoate => L-Aspartate 4-semialdehyde. Reaction R06977 (ectB, PL335_15380), as in step 3 of module M00033.
(4) L-Aspartate 4-semialdehyde => L-Aspartate. L-Aspartate 4-semialdehyde + NAD+ + H2O <=> L-Aspartate + NADH + H+ (R09805, EC 1.2.1.-). Catalysed by aspartate-semialdehyde dehydrogenase: PL335_15385.

Serine biosynthesis, glycerate-3P => serine (module M00020, complete in this genome):
(1) 3-Phospho-D-glycerate <=> 3-Phosphonooxypyruvate. 3-Phospho-D-glycerate + NAD+ <=> 3-Phosphonooxypyruvate + NADH + H+ (R01513, EC 1.1.1.95). Catalysed by D-3-phosphoglycerate dehydrogenase / 2-oxoglutarate reductase: serA (PL335_15555).
(2) 3-Phosphonooxypyruvate <=> O-Phospho-L-serine. O-Phospho-L-serine + 2-Oxoglutarate <=> 3-Phosphonooxypyruvate + L-Glutamate (R04173, EC 2.6.1.52). Catalysed by phosphoserine aminotransferase: PL335_15550.
(3) O-Phospho-L-serine => L-Serine. O-Phospho-L-serine + H2O <=> L-Serine + Orthophosphate (R00582, EC 3.1.3.3). Catalysed by phosphoserine phosphatase: serB (PL335_15545).

Betaine biosynthesis, choline => betaine (module M00555, complete in this genome):
(1) Choline => Betaine aldehyde. Choline + Acceptor <=> Betaine aldehyde + Reduced acceptor (R01025, EC 1.1.99.1). Catalysed by choline dehydrogenase: betA (PL335_04350).
(2) Betaine aldehyde => Betaine. Betaine aldehyde + NAD+ + H2O <=> Betaine + NADH + 2 H+ (R02565, EC 1.2.1.8). Catalysed by betaine-aldehyde dehydrogenase: betB (PL335_04345). Alternatively: Betaine aldehyde + NADP+ + H2O <=> Betaine + NADPH + 2 H+ (R02566, EC 1.2.1.8). Catalysed by betaine-aldehyde dehydrogenase: betB.

Glycine cleavage system (module M00621, complete in this genome):
(1) Glycine + Lipoylprotein <=> [Protein]-S8-aminomethyldihydrolipoyllysine + CO2 (R03425, EC 1.4.4.2). Catalysed by glycine cleavage system P protein (glycine dehydrogenase): gcvP (PL335_13690).
(2) [Protein]-S8-aminomethyldihydrolipoyllysine + Tetrahydrofolate <=> Dihydrolipoylprotein + 5,10-Methylenetetrahydrofolate + Ammonia (R04125, EC 2.1.2.10). Catalysed by glycine cleavage system T protein (aminomethyltransferase): gcvT (PL335_13700).
(3) Dihydrolipoylprotein => Lipoylprotein. Dihydrolipoylprotein + NAD+ <=> Lipoylprotein + NADH + H+ (R03815, EC 1.8.1.4). Catalysed by dihydrolipoyl dehydrogenase: lpdA (PL335_09025), lpdA (PL335_11910).
(4) From the substrate of step 2: Glycine + Tetrahydrofolate => Ammonia + 5,10-Methylenetetrahydrofolate. Glycine + Tetrahydrofolate + NAD+ <=> 5,10-Methylenetetrahydrofolate + Ammonia + CO2 + NADH + H+ (R01221, EC 1.4.1.27). Catalysed by glycine cleavage system P protein (glycine dehydrogenase): gcvP; dihydrolipoyl dehydrogenase: lpdA; glycine cleavage system T protein (aminomethyltransferase): gcvT; glycine cleavage system H protein: gcvH (PL335_13695).

Threonine biosynthesis, aspartate => homoserine => threonine (module M00018, partly present):
(1) L-Aspartate => 4-Phospho-L-aspartate. Reaction R00480 (PL335_04065, PL335_15530), as in step 1 of module M00033.
(2) 4-Phospho-L-aspartate => L-Aspartate 4-semialdehyde. Reaction R02291 (PL335_01695), as in step 2 of module M00033.
(3) L-Aspartate 4-semialdehyde <=> L-Homoserine. L-Homoserine + NAD+ <=> L-Aspartate 4-semialdehyde + NADH + H+ (R01773, EC 1.1.1.3). Catalysed by homoserine dehydrogenase: PL335_04970. Alternatively: L-Homoserine + NADP+ <=> L-Aspartate 4-semialdehyde + NADPH + H+ (R01775, EC 1.1.1.3). Catalysed by homoserine dehydrogenase: PL335_04970.
(4) L-Homoserine => O-Phospho-L-homoserine. Reaction R01771. No gene is listed for this step.
(5) O-Phospho-L-homoserine => L-Threonine. O-Phospho-L-homoserine + H2O <=> L-Threonine + Orthophosphate (R01466, EC 4.2.3.1). Catalysed by threonine synthase: thrC (PL335_03985).

Betaine degradation, bacteria, betaine => pyruvate (module M00975, partly present):
(1) Betaine => N,N-Dimethylglycine. Reaction R13016. No gene is listed for this step.
(2) N,N-Dimethylglycine => Sarcosine. N,N-Dimethylglycine + Tetrahydrofolate + Electron-transferring flavoprotein <=> Sarcosine + 5,10-Methylenetetrahydrofolate + Reduced electron-transferring flavoprotein (R01565, EC 1.5.8.4). Catalysed by dimethylglycine dehydrogenase: PL335_07650, PL335_13005.
(3) Sarcosine => Glycine. Sarcosine + H2O + Oxygen <=> Glycine + Formaldehyde + Hydrogen peroxide (R00610, EC 1.5.3.1). Catalysed by sarcosine oxidase, subunit alpha: PL335_10020; sarcosine oxidase, subunit beta: PL335_10035; sarcosine oxidase, subunit delta: PL335_10025; sarcosine oxidase, subunit gamma: PL335_10015. Alternatively: Sarcosine + Tetrahydrofolate + Oxygen <=> Glycine + 5,10-Methylenetetrahydrofolate + Hydrogen peroxide (R12967, EC 1.5.3.24). Catalysed by sarcosine oxidase, subunit alpha: PL335_10020; sarcosine oxidase, subunit beta: PL335_10035; sarcosine oxidase, subunit delta: PL335_10025; sarcosine oxidase, subunit gamma: PL335_10015.
(4) Glycine <=> L-Serine. 5,10-Methylenetetrahydrofolate + Glycine + H2O <=> Tetrahydrofolate + L-Serine (R00945, EC 2.1.2.1). Catalysed by glycine hydroxymethyltransferase: PL335_03460.
(5) L-Serine => Pyruvate. L-Serine <=> Pyruvate + Ammonia (R00220, EC 4.3.1.17, 4.3.1.19). Catalysed by L-serine dehydratase: PL335_04990; threonine dehydratase: ilvA (PL335_00275), PL335_02085, PL335_11185, PL335_15650.

Further reactions:
- 5-Hydroxyectoine <=> (2S,3S)-2-Acetamido-3-hydroxy-4-aminobutyrate. 5-Hydroxyectoine + H2O <=> (2S,3S)-2-Acetamido-3-hydroxy-4-aminobutyrate (R13638, EC 3.5.4.44). Catalysed by ectoine hydrolase: doeA.
- (2S,3S)-2-Acetamido-3-hydroxy-4-aminobutyrate => 4-Amino-L-allothreonine. (2S,3S)-2-Acetamido-3-hydroxy-4-aminobutyrate + H2O <=> 4-Amino-L-allothreonine + Acetate (R13639, EC 3.5.1.125). Catalysed by N2-acetyl-L-2,4-diaminobutanoate deacetylase: doeB.
- L-Threonine <=> Glycine. L-Threonine <=> Glycine + Acetaldehyde (R00751, EC 4.1.2.48). Catalysed by threonine aldolase: PL335_03235.
- Glycine <=> L-2-Amino-3-oxobutanoic acid. Acetyl-CoA + Glycine <=> CoA + L-2-Amino-3-oxobutanoic acid (R00371, EC 2.3.1.29). Catalysed by glycine C-acetyltransferase: PL335_15570.
- Aminoacetone => Methylglyoxal. Aminoacetone + H2O + Oxygen <=> Methylglyoxal + Ammonia + Hydrogen peroxide (R02529, EC 1.4.3.21, 1.4.3.4). Catalysed by monoamine oxidase: PL335_12605, PL335_16750; primary-amine oxidase: PL335_11445.
- Glycine <=> Glyoxylate. Glycine + 2-Oxoglutarate <=> Glyoxylate + L-Glutamate (R00372, EC 2.6.1.44). Catalysed by alanine-glyoxylate transaminase / serine-glyoxylate transaminase / serine-pyruvate transaminase: PL335_10635.
- Glycine => 5-Aminolevulinate. Succinyl-CoA + Glycine <=> 5-Aminolevulinate + CoA + CO2 (R00830, EC 2.3.1.37). Catalysed by 5-aminolevulinate synthase: hemA (PL335_06010).
- Glycine <=> L-Allothreonine. L-Allothreonine <=> Glycine + Acetaldehyde (R06171, EC 4.1.2.48). Catalysed by threonine aldolase: PL335_03235.
- L-Threonine => 2-Oxobutanoate. L-Threonine <=> 2-Oxobutanoate + Ammonia (R00996, EC 4.3.1.19). Catalysed by threonine dehydratase: ilvA, PL335_02085, PL335_11185, PL335_15650.
- L-Threonine => L-2-Amino-3-oxobutanoic acid. L-Threonine + NAD+ <=> L-2-Amino-3-oxobutanoic acid + NADH + H+ (R01465, EC 1.1.1.103). Catalysed by threonine 3-dehydrogenase: tdh (PL335_15565).
- L-Serine <=> Hydroxypyruvate. L-Serine + Pyruvate <=> Hydroxypyruvate + L-Alanine (R00585, EC 2.6.1.51). Catalysed by alanine-glyoxylate transaminase / serine-glyoxylate transaminase / serine-pyruvate transaminase: PL335_10635.
- L-Serine <=> Glycine. L-Serine + Glyoxylate <=> Hydroxypyruvate + Glycine (R00588, EC 2.6.1.45). Catalysed by alanine-glyoxylate transaminase / serine-glyoxylate transaminase / serine-pyruvate transaminase: PL335_10635.
- L-Serine => Phosphatidylserine. CDP-diacylglycerol + L-Serine <=> CMP + Phosphatidylserine (R01800, EC 2.7.8.8). Catalysed by CDP-diacylglycerol---serine O-phosphatidyltransferase: pssA (PL335_11125).
- L-Serine => L-Tryptophan. L-Serine + Indoleglycerol phosphate <=> L-Tryptophan + D-Glyceraldehyde 3-phosphate + H2O (R02722, EC 4.2.1.20). Catalysed by tryptophan synthase alpha chain: trpA (PL335_11595); tryptophan synthase beta chain: trpB (PL335_11655).
- D-Glycerate <=> Hydroxypyruvate. D-Glycerate + NAD+ <=> Hydroxypyruvate + NADH + H+ (R01388, EC 1.1.1.81). Catalysed by glyoxylate/hydroxypyruvate reductase: PL335_13770.
- D-Glycerate <=> Hydroxypyruvate. D-Glycerate + NADP+ <=> Hydroxypyruvate + NADPH + H+ (R01392, EC 1.1.1.79, 1.1.1.81). Catalysed by glyoxylate/hydroxypyruvate reductase: PL335_13770.
- D-Glycerate => 2-Phospho-D-glycerate. D-Glycerate + ATP <=> 2-Phospho-D-glycerate + ADP (R08572, EC 2.7.1.165). Catalysed by glycerate 2-kinase: PL335_11205.
- 2-Phospho-D-glycerate <=> 3-Phospho-D-glycerate (R01518, EC 5.4.2.12). Catalysed by 2,3-bisphosphoglycerate-independent phosphoglycerate mutase: gpmI (PL335_15045).

Modules complete in this genome:
- Serine biosynthesis, glycerate-3P => serine (M00020)
- Ectoine biosynthesis, aspartate => ectoine (M00033)
- Betaine biosynthesis, choline => betaine (M00555)
- Glycine cleavage system (M00621)
- Ectoine degradation, ectoine => aspartate (M00919)
